Gut microbiome atlas model msp_1999: Glycolysis / Gluconeogenesis
Organism: unclassified ML615J-28 Tenericutes (metagenomic species pangenome msp_1999)
18 reactions.
The model file names no subsystems; reactions are grouped by the subsystem or pathway that their identifiers have in BiGG, VMH, KEGG or MetaCyc, so a group may be only a fragment of its pathway.

- ATP + CoA + Acetate + H+ -> PPi + AMP + Acetyl-CoA in the cytosol. Acetate:CoA ligase (AMP-forming) (EC 6.2.1.1), no gene assigned.
- Acetyl-CoA + Dihydrolipoamide <-> CoA + S-Acetyldihydrolipoamide in the cytosol. acetyl-CoA:enzyme N6-(dihydrolipoyl)lysine S-acetyltransferase (EC 2.3.1.12), no gene assigned.
- ATP + Oxaloacetate + H+ -> ADP + CO2 + Phosphoenolpyruvate in the cytosol. ATP:oxaloacetate carboxy-lyase (transphosphorylating) (EC 4.1.1.49), no gene assigned.
- ADP + Phosphoenolpyruvate -> ATP + Pyruvate in the cytosol. ATP:pyruvate O2-phosphotransferase (EC 2.7.1.40), no gene assigned.
- CoA + Pyruvate + 2 Oxidizedferredoxin -> CO2 + Acetyl-CoA + 2 H+ + 2 Reducedferredoxin in the cytosol. pyruvate:ferredoxin 2-oxidoreductase (CoA-acetylating) (EC 1.2.7.1), no gene assigned.
- 2-Phospho-D-glycerate <-> H2O + Phosphoenolpyruvate in the cytosol. 2-Phospho-D-glycerate hydro-lyase (EC 4.2.1.11), no gene assigned.
- NAD + Ethanol <-> NADH + H+ + Acetaldehyde in the cytosol. Ethanol:NAD+ oxidoreductase (EC 1.1.1.1, 1.1.1.71), no gene assigned.
- Glucose-1-phosphate <-> D-glucose-6-phosphate in the cytosol. alpha-D-Glucose 1-phosphate 1,6-phosphomutase (EC 5.4.2.2, 5.4.2.5), no gene assigned.
- D-glucose-6-phosphate <-> beta-D-Glucose 6-phosphate in the cytosol. alpha-D-Glucose 6-phosphate ketol-isomerase (EC 5.1.3.15, 5.3.1.9), no gene assigned.
- beta-D-Glucose 6-phosphate <-> D-fructose-6-phosphate in the cytosol. beta-D-Glucose 6-phosphate ketol-isomerase (EC 5.3.1.9), no gene assigned.
- Glyceraldehyde3-phosphate <-> Glycerone-phosphate in the cytosol. D-Glyceraldehyde-3-phosphate ketol-isomerase (EC 5.3.1.1), no gene assigned.
- NAD + Phosphate + Glyceraldehyde3-phosphate <-> NADH + 1,3-Bisphospho-D-glycerate in the cytosol. D-Glyceraldehyde-3-phosphate:NAD+ oxidoreductase(phosphorylating) (EC 1.2.1.12, 1.2.1.13, 1.2.1.59), no gene assigned.
- ADP + 1,3-Bisphospho-D-glycerate -> ATP + H+ + 3-Phosphoglycerate in the cytosol. ATP:3-phospho-D-glycerate 1-phosphotransferase (EC 2.7.2.3), no gene assigned.
- 2-Phospho-D-glycerate <-> 3-Phosphoglycerate in the cytosol. 2-Phospho-D-glycerate 2,3-phosphomutase (EC 5.4.2.1, 5.4.2.4), no gene assigned.
- D-Glucose <-> beta-D-Glucose in the cytosol. alpha-D-Glucose 1-epimerase (EC 5.1.3.3), no gene assigned.
- ATP + beta-D-Glucose -> ADP + beta-D-Glucose 6-phosphate in the cytosol. ATP:D-glucose 6-phosphotransferase (EC 2.7.1.1, 2.7.1.2), no gene assigned.
- H2O + Arbutin-6P -> Quinol + beta-D-Glucose 6-phosphate in the cytosol. Arbutin 6-phosphate glucohydrolase (EC 3.2.1.86), no gene assigned.
- H2O + Salicin-6P -> beta-D-Glucose 6-phosphate + Saligenin in the cytosol. Salicin 6-phosphate glucohydrolase (EC 3.2.1.86), no gene assigned.